Pathway: Bacterial invasion of epithelial cells - Porcisia hertigi
KEGG pathway phet05100
Organism: Porcisia hertigi (Eukaryotes > Protists > Euglenozoa > Kinetoplasts)
Genes are placed on KEGG's reference pathway by orthology. The organism may not use every step.
Class: Human Diseases > Infectious disease: bacterial

Genes
- JKF63_00153 (94286282): clathrin heavy chain [K04646]
- JKF63_05830 (94291861): actin-related protein 2 [K17260]
